Pentose phosphate pathway in Marmoricola solisilvae YR1

Genome GCF_031656915.1 (Actinomycetota); 6 of 8 orthologous groups present.

- Zwf, Glucose-6-phosphate dehydrogenase (COG0364; EC 1.1.1.49): Q9R13_RS03075 (WP_310963589.1, 508 aa), Q9R13_RS03475 (WP_310963677.1, 495 aa), Q9R13_RS03995 (WP_310963786.1, 459 aa)
  D-glucose 6-phosphate + NADP(+) = 6-phospho-D-glucono-1,5-lactone + NADPH + H(+)
- Pgl, 6-phosphogluconolactonase (COG0363; EC 3.1.1.31): Q9R13_RS03085 (WP_310963591.1, 234 aa)
  6-phospho-D-glucono-1,5-lactone + H2O = 6-phospho-D-gluconate + H(+)
- Rpe, Ribulose-5-phosphate 3-epimerase (COG0036; EC 5.1.3.1): Q9R13_RS01705 (WP_310963314.1, 220 aa)
  D-ribulose 5-phosphate = D-xylulose 5-phosphate
- RpiB, Ribose 5-phosphate isomerase B (COG0698; EC 5.3.1.6): Q9R13_RS06420 (WP_310964236.1, 165 aa)
  aldehydo-D-ribose 5-phosphate = D-ribulose 5-phosphate
- TktA, Transketolase (COG0021; EC 2.2.1.1): Q9R13_RS03060 (WP_310963586.1, 715 aa)
  D-sedoheptulose 7-phosphate + D-glyceraldehyde 3-phosphate = aldehydo-D-ribose 5-phosphate + D-xylulose 5-phosphate
- TalB, Transaldolase (COG0176; EC 2.2.1.2): Q9R13_RS03065 (WP_310963587.1, 370 aa)
  D-sedoheptulose 7-phosphate + D-glyceraldehyde 3-phosphate = D-erythrose 4-phosphate + beta-D-fructose 6-phosphate
Not found in this genome: Gnd (COG0362), RpiA (COG0120)
